Isopentenyl diphosphate biosynthesis via DXP pathway in Spirosoma arboris

Class: Isoprenoid biosynthesis. Proteins placed by automatic annotation (unreviewed entries).

Sub-pathway: isopentenyl diphosphate from 1-deoxy-D-xylulose 5-phosphate
Step 1 of 6: 1-deoxy-D-xylulose-5-phosphate reductoisomerase (EC 1.1.1.267). Genes: dxr (GO755_11390, A0A7K1SA48)
  2-C-methyl-D-erythritol 4-phosphate + NADP(+) = 1-deoxy-D-xylulose 5-phosphate + NADPH + H(+) [RHEA:13717]
Step 2 of 6: 2-C-methyl-D-erythritol 4-phosphate cytidylyltransferase (EC 2.7.7.60). Genes: ispD (GO755_01915, A0A7K1S4L7)
  2-C-methyl-D-erythritol 4-phosphate + CTP + H(+) = 4-CDP-2-C-methyl-D-erythritol + diphosphate [RHEA:13429]
Step 3 of 6: 4-(cytidine 5'-diphospho)-2-C-methyl-D-erythritol kinase (EC 2.7.1.148). Genes: ispE (GO755_06010, A0A7K1S744)
  4-CDP-2-C-methyl-D-erythritol + ATP = 4-CDP-2-C-methyl-D-erythritol 2-phosphate + ADP + H(+) [RHEA:18437]
Step 4 of 6: 2-C-methyl-D-erythritol 2,4-cyclodiphosphate synthase (EC 4.6.1.12). Genes: ispF (GO755_13490, A0A7K1SBK4)
  4-CDP-2-C-methyl-D-erythritol 2-phosphate = 2-C-methyl-D-erythritol 2,4-cyclic diphosphate + CMP [RHEA:23864]
Step 5 of 6: (E)-4-hydroxy-3-methylbut-2-enyl-diphosphate synthase (flavodoxin) (EC 1.17.7.3); (E)-4-hydroxy-3-methylbut-2-enyl-diphosphate synthase (ferredoxin) (EC 1.17.7.1). Genes: ispG (GO755_22005, A0A7K1SG22)
  (2E)-4-hydroxy-3-methylbut-2-enyl diphosphate + oxidized [flavodoxin] + H2O + 2 H(+) = 2-C-methyl-D-erythritol 2,4-cyclic diphosphate + reduced [flavodoxin] [RHEA:43604]
  (2E)-4-hydroxy-3-methylbut-2-enyl diphosphate + 2 oxidized [2Fe-2S]-[ferredoxin] + H2O = 2-C-methyl-D-erythritol 2,4-cyclic diphosphate + 2 reduced [2Fe-2S]-[ferredoxin] + H(+) [RHEA:26119]
